Organism: Spinacia oleracea
Source: PlantRegMap
Method: promoter scan with the factor's binding motif, no further support

Genes with the motif in their promoter (246):
Sp_208231z13361, Sp_119960_ioau, Sp_207821z12329, Sp_212141z17845, Sp_202921z11269, Sp_082050_unun, Sp_010970_uhic, Sp_117850_wngr, Sp_213831z18196, Sp_042590_rjko, Sp_209581z16345, Sp_055810_tedm, Sp_174021z7863, Sp_054540_fhrj, Sp_074660_oxcd, Sp_208031z12585, Sp_193781z9994, Sp_129290_senp, Sp_207921z12445, Sp_209661z16459, Sp_005331z221, Sp_164301z6941, Sp_123360_nazs, Sp_168890_mkyf, Sp_036290_szor,
Sp_047080_smdd, Sp_001680_qaoa, Sp_208821z15179, Sp_030480_xziw, Sp_202921z11316, Sp_208271z13648, Sp_018220_kayu, Sp_121490_erzi, Sp_188360_cegd, Sp_141081z5436, Sp_165690_pgjm, Sp_208351z13772, Sp_005351z315, Sp_168630_prem, Sp_030530_fhif, Sp_075281z2641, Sp_171611z7610, Sp_044690_xxri, Sp_123471z4688, Sp_045160_xpnu, Sp_010881z565, Sp_069920_hfik, Sp_002080_cacw, Sp_203270_qwci, Sp_081750_ryox,
Sp_124291z4705, Sp_001981z75, Sp_199571z10817, Sp_207821z12413, Sp_075281z2638, Sp_207821z12275, Sp_088980_jsyo, Sp_105151z3811, Sp_204411z11720, Sp_208391z13816, Sp_208391z13879, Sp_208231z13333, Sp_175980_rkyn, Sp_094540_fwah, Sp_146581z5700, Sp_187270_cxwz, Sp_195631z10261, Sp_208041z12646, Sp_166100_ixnc, Sp_208231z13455, Sp_195631z10235, Sp_208351z13765, Sp_027290_pcxe, Sp_001250_wynz, Sp_189721z9457,
Sp_141640_jsyj, Sp_204431z11761, Sp_154190_oini, Sp_072240_rtyf, Sp_167760_xauk, Sp_197561z10573, Sp_171600_rigj, Sp_195641z10264, Sp_189950_eitc, Sp_110260_ajcc, Sp_056020_kjcr, Sp_207801z12237, Sp_212141z17850, Sp_064611z2291, Sp_164511z6982, Sp_207821z12414, Sp_050450_wxxk, Sp_209361z16216, Sp_153430_zjoi, Sp_196751z10393, Sp_208821z15180, Sp_005351z375, Sp_032400_qxgd, Sp_198190_uznj, Sp_016211z731,
Sp_197561z10570, Sp_135550_cusi, Sp_121681z4616, Sp_078710_qmph, Sp_208801z15141, Sp_030990_oiop, Sp_112300_qxar, Sp_135631z5171, Sp_207821z12355, Sp_129470_imcw, Sp_092601z3307, Sp_181981z8485, Sp_203720_guxg, Sp_033150_gnpk, Sp_152480_imzf, Sp_087260_syot, Sp_209031z15620, Sp_003220_wkrr, Sp_190370_eoqf, Sp_152830_nwyi, Sp_088640_inex, Sp_028680_ntko, Sp_181890_fute, Sp_042230_isuc, Sp_108460_uywc,
Sp_116740_jney, Sp_195631z10262, Sp_208491z14126, Sp_152860_ayqs, Sp_001381z46, Sp_202861z11258, Sp_208781z14897, Sp_193781z9995, Sp_156431z6291, Sp_131930_cijt, Sp_153570_rktt, Sp_208230_gupw, Sp_155200_cste, Sp_009180_krst, Sp_165851z7208, Sp_164281z6882, Sp_006920_ijui, Sp_195651z10273, Sp_113850_wxmz, Sp_081690_wymr, Sp_019560_xiny, Sp_083760_gqey, Sp_164440_agmt, Sp_104520_qipm, Sp_208441z13969,
Sp_005351z338, Sp_208041z12643, Sp_085940_wxwa, Sp_204431z11760, Sp_115680_xyjw, Sp_124510_qtir, Sp_040440_ikcn, Sp_165851z7209, Sp_208231z13384, Sp_118480_pwaf, Sp_112660_twig, Sp_160680_ieun, Sp_007151z436, Sp_185250_fted, Sp_212160_zywx, Sp_188371z9262, Sp_065690_jyzu, Sp_208041z12603, Sp_049210_nzhy, Sp_075220_otwi, Sp_091160_ruoa, Sp_099840_pkir, Sp_011340_ydgz, Sp_178580_odqn, Sp_031490_gamj,
Sp_206340_zugc, Sp_064060_taeu, Sp_178760_dawn, Sp_023230_ypps, Sp_147920_ajfi, Sp_197651z10586, Sp_039510_okya, Sp_002090_ikgh, Sp_046830_ndji, Sp_150450_mggf, Sp_097760_aozk, Sp_129701z4936, Sp_131251z5002, Sp_069130_kmih, Sp_125510_edeh, Sp_091770_idax, Sp_056851z2053, Sp_007560_tfun, Sp_067890_ftce, Sp_100951z3655, Sp_208391z13848, Sp_110630_ecew, Sp_153780_psuy, Sp_087270_qicw, Sp_169010_uppi,
Sp_189731z9498, Sp_079150_uwua, Sp_112230_pkwo, Sp_210051z16799, Sp_151960_ohqd, Sp_052600_uoni, Sp_164801z7097, Sp_164521z6984, Sp_034161z1285, Sp_116820_oodk, Sp_119530_iygt, Sp_174021z7864, Sp_149610_swsu, Sp_037110_jhxt, Sp_117841z4483, Sp_133321z5090, Sp_207821z12330, Sp_189940_qnxe, Sp_198071z10631, Sp_101510_hrzq, Sp_211351z17463, Sp_208251z13584, Sp_192471z9867, Sp_049010_xxhz, Sp_103721z3757,
Sp_208571z14319, Sp_040910_rhaa, Sp_022920_cfot, Sp_167980_hqpp, Sp_208551z14301, Sp_109251z4055, Sp_137170_goqi, Sp_072910_kmym, Sp_209101z15766, Sp_061330_cpis, Sp_164301z6969, Sp_195370_jyxp, Sp_005351z374, Sp_208261z13641, Sp_157221z6328, Sp_034161z1284, Sp_126070_ofpz, Sp_108040_djuc, Sp_117490_wiii, Sp_077530_kknz, Sp_069680_ifdh

Regulon: Sp_049120_hoyq targets
